LOC103864462 targets
Brassica rapa, PlantRegMap

Genes with the motif in their promoter (1408):
LOC103827508, LOC103827533, LOC103827592, LOC103827615, LOC103827616, LOC103827626, LOC103827938, LOC103828023, LOC103828034, LOC103828051, LOC103828070, LOC103828105, LOC103828120, LOC103828213, LOC103828324, LOC103828346, LOC103828434, LOC103828485, LOC103828516, LOC103828538, LOC103828547, LOC103828556, LOC103828558, LOC103828592, LOC103828594,
LOC103828653, LOC103828725, LOC103828727, LOC103828754, LOC103828805, LOC103828817, LOC103828844, LOC103828868, LOC103828873, LOC103828898, LOC103828929, LOC103828930, LOC103828961, LOC103828962, LOC103828995, LOC103829007, LOC103829068, LOC103829075, LOC103829106, LOC103829151, LOC103829164, LOC103829223, LOC103829275, LOC103829398, LOC103829453,
LOC103829455, LOC103829456, LOC103829522, LOC103829527, LOC103829537, LOC103829597, LOC103829602, LOC103829642, LOC103829650, LOC103829790, LOC103829820, LOC103829841, LOC103829874, LOC103829890, LOC103829903, LOC103829933, LOC103829989, LOC103830022, LOC103830171, LOC103830175, LOC103830179, LOC103830281, LOC103830295, LOC103830387, LOC103830397,
LOC103830399, LOC103830464, LOC103830560, LOC103830598, LOC103830618, LOC103830654, LOC103830659, LOC103830701, LOC103830713, LOC103830808, LOC103831004, LOC103831045, LOC103831046, LOC103831053, LOC103831113, LOC103831116, LOC103831163, LOC103831190, LOC103831268, LOC103831314, LOC103831389, LOC103831396, LOC103831421, LOC103831504, LOC103831542,
LOC103831544, LOC103831562, LOC103831648, LOC103831677, LOC103831682, LOC103831683, LOC103831704, LOC103831744, LOC103831830, LOC103831868, LOC103831899, LOC103831909, LOC103831911, LOC103831918, LOC103831997, LOC103832004, LOC103832018, LOC103832025, LOC103832051, LOC103832058, LOC103832065, LOC103832088, LOC103832101, LOC103832104, LOC103832153,
LOC103832215, LOC103832246, LOC103832276, LOC103832308, LOC103832333, LOC103832342, LOC103832347, LOC103832352, LOC103832353, LOC103832474, LOC103832510, LOC103832563, LOC103832591, LOC103832595, LOC103832687, LOC103832735, LOC103832737, LOC103832772, LOC103832804, LOC103832807, LOC103832835, LOC103833076, LOC103833109, LOC103833122, LOC103833159,
LOC103833166, LOC103833310, LOC103833338, LOC103833340, LOC103833347, LOC103833386, LOC103833540, LOC103833566, LOC103833614, LOC103833650, LOC103833731, LOC103833739, LOC103833790, LOC103833851, LOC103833892, LOC103833912, LOC103833928, LOC103833936, LOC103833957, LOC103833973, LOC103833981, LOC103833989, LOC103834001, LOC103834028, LOC103834039,
LOC103834075, LOC103834101, LOC103834111, LOC103834112, LOC103834121, LOC103834142, LOC103834158, LOC103834240, LOC103834253, LOC103834395, LOC103834543, LOC103834566, LOC103834647, LOC103834650, LOC103834680, LOC103834701, LOC103834791, LOC103834844, LOC103834918, LOC103834920, LOC103834986, LOC103834992, LOC103835057, LOC103835171, LOC103835172,
LOC103835177, LOC103835186, LOC103835262, LOC103835288, LOC103835311, LOC103835314, LOC103835351, LOC103835365, LOC103835366, LOC103835478, LOC103835508, LOC103835524, LOC103835526, LOC103835635, LOC103835638, LOC103835676, LOC103835739, LOC103835740, LOC103835765, LOC103835791, LOC103835796, LOC103835831, LOC103835853, LOC103835899, LOC103835901,
LOC103835952, LOC103835971, LOC103836036, LOC103836037, LOC103836086, LOC103836163, LOC103836184, LOC103836234, LOC103836259, LOC103836260, LOC103836277, LOC103836400, LOC103836401, LOC103836434, LOC103836454, LOC103836481, LOC103836494, LOC103836506, LOC103836508, LOC103836574, LOC103836629, LOC103836672, LOC103836739, LOC103836788, LOC103836810,
LOC103836841, LOC103836865, LOC103836878, LOC103836890, LOC103836892, LOC103836907, LOC103836910, LOC103836952, LOC103836985, LOC103837013, LOC103837016, LOC103837031, LOC103837106, LOC103837142, LOC103837169, LOC103837227, LOC103837268, LOC103837277, LOC103837279, LOC103837332, LOC103837377, LOC103837379, LOC103837391, LOC103837399, LOC103837511,
LOC103837581, LOC103837585, LOC103837662, LOC103837667, LOC103837669, LOC103837679, LOC103837735, LOC103837738, LOC103837868, LOC103837871, LOC103837876, LOC103837937, LOC103837950, LOC103838115, LOC103838116, LOC103838144, LOC103838155, LOC103838200, LOC103838210, LOC103838223, LOC103838240, LOC103838288, LOC103838290, LOC103838297, LOC103838299,
LOC103838310, LOC103838351, LOC103838394, LOC103838449, LOC103838465, LOC103838606, LOC103838623, LOC103838718, LOC103838719, LOC103838810, LOC103838831, LOC103838854, LOC103838896, LOC103838898, LOC103838959, LOC103839009, LOC103839090, LOC103839113, LOC103839422, LOC103839511, LOC103839596, LOC103839604, LOC103839629, LOC103839680, LOC103839709,
LOC103839711, LOC103839718, LOC103839780, LOC103839813, LOC103839925, LOC103839968, LOC103839971, LOC103839991, LOC103840106, LOC103840132, LOC103840138, LOC103840142, LOC103840200, LOC103840238, LOC103840289, LOC103840290, LOC103840347, LOC103840371, LOC103840372, LOC103840431, LOC103840453, LOC103840480, LOC103840482, LOC103840571, LOC103840580,
LOC103840585, LOC103840598, LOC103840631, LOC103840632, LOC103840688, LOC103840704, LOC103840737, LOC103840760, LOC103840796, LOC103840802, LOC103840810, LOC103840832, LOC103840922, LOC103841052, LOC103841073, LOC103841075, LOC103841104, LOC103841150, LOC103841163, LOC103841277, LOC103841286, LOC103841287, LOC103841323, LOC103841326, LOC103841396,
LOC103841409, LOC103841472, LOC103841607, LOC103841641, LOC103841652, LOC103841689, LOC103841730, LOC103841731, LOC103841732, LOC103841754, LOC103841767, LOC103841818, LOC103841916, LOC103841926, LOC103841933, LOC103841935, LOC103842045, LOC103842049, LOC103842065, LOC103842088, LOC103842112, LOC103842148, LOC103842151, LOC103842257, LOC103842269,
LOC103842304, LOC103842324, LOC103842355, LOC103842361, LOC103842365, LOC103842374, LOC103842429, LOC103842477, LOC103842484, LOC103842508, LOC103842537, LOC103842541, LOC103842676, LOC103842775, LOC103842798, LOC103842799, LOC103842852, LOC103842862, LOC103842879, LOC103842904, LOC103842930, LOC103842934, LOC103842961, LOC103842980, LOC103842981,
LOC103842991, LOC103843002, LOC103843115, LOC103843121, LOC103843180, LOC103843218, LOC103843266, LOC103843280, LOC103843354, LOC103843410, LOC103843434, LOC103843464, LOC103843500, LOC103843515, LOC103843528, LOC103843559, LOC103843649, LOC103843674, LOC103843691, LOC103843692, LOC103843815, LOC103843816, LOC103843859, LOC103843874, LOC103843972,
LOC103843974, LOC103844091, LOC103844092, LOC103844138, LOC103844161, LOC103844232, LOC103844289, LOC103844290, LOC103844309, LOC103844310, LOC103844323, LOC103844378, LOC103844400, LOC103844401, LOC103844442, LOC103844506, LOC103844507, LOC103844520, LOC103844555, LOC103844558, LOC103844565, LOC103844596, LOC103844602, LOC103844603, LOC103844605,
LOC103844622, LOC103844642, LOC103844644, LOC103844690, LOC103844756, LOC103844794, LOC103844801, LOC103844868, LOC103844985, LOC103845023, LOC103845041, LOC103845042, LOC103845047, LOC103845071, LOC103845106, LOC103845111, LOC103845143, LOC103845179, LOC103845218, LOC103845221, LOC103845247, LOC103845248, LOC103845260, LOC103845311, LOC103845332,
LOC103845395, LOC103845414, LOC103845442, LOC103845559, LOC103845597, LOC103845623, LOC103845753, LOC103845782, LOC103845801, LOC103845810, LOC103845836, LOC103845848, LOC103845855, LOC103845865, LOC103845869, LOC103845885, LOC103845888, LOC103845893, LOC103845911, LOC103845922, LOC103846011, LOC103846013, LOC103846018, LOC103846109, LOC103846117,
LOC103846160, LOC103846192, LOC103846231, LOC103846234, LOC103846293, LOC103846367, LOC103846389, LOC103846390, LOC103846395, LOC103846484, LOC103846490, LOC103846511, LOC103846533, LOC103846534, LOC103846584, LOC103846587, LOC103846694, LOC103846760, LOC103846822, LOC103846843, LOC103846875, LOC103846909, LOC103846936, LOC103846980, LOC103847008,
LOC103847013, LOC103847027, LOC103847028, LOC103847030, LOC103847040, LOC103847073, LOC103847074, LOC103847119, LOC103847133, LOC103847138, LOC103847175, LOC103847272, LOC103847286, LOC103847296, LOC103847360, LOC103847380, LOC103847507, LOC103847555, LOC103847670, LOC103847713, LOC103847824, LOC103847837, LOC103847841, LOC103847891, LOC103847916,
LOC103847926, LOC103847931, LOC103848014, LOC103848020, LOC103848030, LOC103848046, LOC103848074, LOC103848108, LOC103848152, LOC103848178, LOC103848271, LOC103848352, LOC103848375, LOC103848447, LOC103848500, LOC103848501, LOC103848523, LOC103848551, LOC103848590, LOC103848591, LOC103848644, LOC103848727, LOC103848774, LOC103848816, LOC103848824,
LOC103848840, LOC103848847, LOC103848859, LOC103848880, LOC103848893, LOC103848933, LOC103848973, LOC103849031, LOC103849057, LOC103849062, LOC103849071, LOC103849072, LOC103849145, LOC103849162, LOC103849243, LOC103849253, LOC103849273, LOC103849312, LOC103849383, LOC103849386, LOC103849417, LOC103849483, LOC103849484, LOC103849551, LOC103849596,
LOC103849639, LOC103849642, LOC103849691, LOC103849697, LOC103849727, LOC103849732, LOC103849740, LOC103849768, LOC103849793, LOC103849809, LOC103849865, LOC103849993, LOC103850031, LOC103850040, LOC103850053, LOC103850074, LOC103850098, LOC103850111, LOC103850137, LOC103850139, LOC103850162, LOC103850165, LOC103850250, LOC103850296, LOC103850299,
LOC103850306, LOC103850401, LOC103850406, LOC103850415, LOC103850445, LOC103850466, LOC103850492, LOC103850572, LOC103850573, LOC103850575, LOC103850687, LOC103850716, LOC103850721, LOC103850727, LOC103850741, LOC103850744, LOC103850794, LOC103850798, LOC103850821, LOC103850882, LOC103850941, LOC103850945, LOC103850956, LOC103850975, LOC103851023,
LOC103851032, LOC103851079, LOC103851088, LOC103851166, LOC103851178, LOC103851183, LOC103851184, LOC103851216, LOC103851319, LOC103851385, LOC103851414, LOC103851559, LOC103851571, LOC103851621, LOC103851714, LOC103851754, LOC103851782, LOC103851837, LOC103851838, LOC103852113, LOC103852146, LOC103852164, LOC103852241, LOC103852305, LOC103852327,
LOC103852495, LOC103852551, LOC103852569, LOC103852628, LOC103852643, LOC103852676, LOC103852717, LOC103852787, LOC103852853, LOC103852899, LOC103852906, LOC103852907, LOC103852949, LOC103852970, LOC103853005, LOC103853059, LOC103853088, LOC103853175, LOC103853240, LOC103853282, LOC103853336, LOC103853382, LOC103853425, LOC103853449, LOC103853504,
LOC103853604, LOC103853633, LOC103853652, LOC103853681, LOC103853685, LOC103853782, LOC103853810, LOC103853868, LOC103853871, LOC103853973, LOC103853995, LOC103854078, LOC103854098, LOC103854110, LOC103854149, LOC103854224, LOC103854273, LOC103854302, LOC103854426, LOC103854427, LOC103854647, LOC103854661, LOC103854751, LOC103854804, LOC103854813,
LOC103854862, LOC103854863, LOC103854896, LOC103854898, LOC103854925, LOC103854932, LOC103854935, LOC103854936, LOC103854940, LOC103855031, LOC103855039, LOC103855115, LOC103855120, LOC103855122, LOC103855131, LOC103855136, LOC103855151, LOC103855154, LOC103855172, LOC103855195, LOC103855197, LOC103855398, LOC103855404, LOC103855407, LOC103855408,
LOC103855455, LOC103855458, LOC103855617, LOC103855618, LOC103855637, LOC103855680, LOC103855689, LOC103855691, LOC103855693, LOC103855704, LOC103855762, LOC103855791, LOC103855845, LOC103855860, LOC103855867, LOC103855885, LOC103855932, LOC103855938, LOC103855939, LOC103855962, LOC103855982, LOC103855984, LOC103855991, LOC103856003, LOC103856042,
LOC103856074, LOC103856107, LOC103856148, LOC103856174, LOC103856229, LOC103856249, LOC103856291, LOC103856340, LOC103856351, LOC103856359, LOC103856461, LOC103856520, LOC103856545, LOC103856556, LOC103856575, LOC103856595, LOC103856609, LOC103856733, LOC103856752, LOC103856753, LOC103856771, LOC103856784, LOC103856790, LOC103856834, LOC103856886,
LOC103856901, LOC103856902, LOC103856943, LOC103856952, LOC103856991, LOC103857010, LOC103857059, LOC103857182, LOC103857198, LOC103857200, LOC103857280, LOC103857283, LOC103857297, LOC103857342, LOC103857384, LOC103857402, LOC103857494, LOC103857555, LOC103857615, LOC103857686, LOC103857739, LOC103857775, LOC103857776, LOC103857802, LOC103857817,
LOC103857823, LOC103857842, LOC103857890, LOC103857899, LOC103857919, LOC103857924, LOC103858002, LOC103858031, LOC103858052, LOC103858083, LOC103858108, LOC103858114, LOC103858115, LOC103858123, LOC103858142, LOC103858246, LOC103858432, LOC103858464, LOC103858470, LOC103858504, LOC103858530, LOC103858645, LOC103858675, LOC103858706, LOC103858775,
LOC103858828, LOC103858831, LOC103858832, LOC103858847, LOC103858848, LOC103858854, LOC103858885, LOC103858887, LOC103858891, LOC103858978, LOC103858979, LOC103859044, LOC103859047, LOC103859054, LOC103859101, LOC103859118, LOC103859138, LOC103859167, LOC103859180, LOC103859287, LOC103859288, LOC103859360, LOC103859363, LOC103859371, LOC103859388,
LOC103859391, LOC103859443, LOC103859512, LOC103859543, LOC103859547, LOC103859582, LOC103859596, LOC103859597, LOC103859620, LOC103859623, LOC103859682, LOC103859683, LOC103859699, LOC103859706, LOC103859718, LOC103859719, LOC103859728, LOC103859784, LOC103859785, LOC103859802, LOC103859808, LOC103859886, LOC103860007, LOC103860017, LOC103860037,
LOC103860058, LOC103860065, LOC103860142, LOC103860158, LOC103860244, LOC103860262, LOC103860288, LOC103860302, LOC103860312, LOC103860324, LOC103860328, LOC103860331, LOC103860395, LOC103860475, LOC103860617, LOC103860642, LOC103860886, LOC103860909, LOC103860952, LOC103860999, LOC103861008, LOC103861041, LOC103861056, LOC103861079, LOC103861084,
LOC103861092, LOC103861096, LOC103861110, LOC103861118, LOC103861136, LOC103861231, LOC103861281, LOC103861294, LOC103861310, LOC103861376, LOC103861410, LOC103861432, LOC103861508, LOC103861539, LOC103861564, LOC103861567, LOC103861681, LOC103861811, LOC103861891, LOC103861927, LOC103862029, LOC103862049, LOC103862122, LOC103862123, LOC103862149,
LOC103862240, LOC103862248, LOC103862267, LOC103862273, LOC103862284, LOC103862295, LOC103862306, LOC103862326, LOC103862342, LOC103862412, LOC103862425, LOC103862431, LOC103862586, LOC103862595, LOC103862642, LOC103862659, LOC103862748, LOC103862749, LOC103862865, LOC103862879, LOC103862883, LOC103862920, LOC103862978, LOC103863009, LOC103863026,
LOC103863092, LOC103863096, LOC103863129, LOC103863163, LOC103863165, LOC103863193, LOC103863195, LOC103863272, LOC103863298, LOC103863311, LOC103863315, LOC103863384, LOC103863397, LOC103863414, LOC103863416, LOC103863418, LOC103863465, LOC103863469, LOC103863507, LOC103863527, LOC103863604, LOC103863615, LOC103863654, LOC103863673, LOC103863878,
LOC103863920, LOC103863993, LOC103864001, LOC103864005, LOC103864006, LOC103864036, LOC103864119, LOC103864186, LOC103864187, LOC103864199, LOC103864235, LOC103864244, LOC103864256, LOC103864263, LOC103864265, LOC103864270, LOC103864288, LOC103864295, LOC103864305, LOC103864319, LOC103864327, LOC103864351, LOC103864462, LOC103864464, LOC103864589,
LOC103864595, LOC103864597, LOC103864688, LOC103864699, LOC103864712, LOC103864713, LOC103864748, LOC103864788, LOC103864808, LOC103864854, LOC103864886, LOC103865050, LOC103865109, LOC103865128, LOC103865151, LOC103865156, LOC103865170, LOC103865192, LOC103865210, LOC103865242, LOC103865268, LOC103865282, LOC103865283, LOC103865496, LOC103865520,
LOC103865558, LOC103865564, LOC103865588, LOC103865589, LOC103865593, LOC103865598, LOC103865658, LOC103865667, LOC103865677, LOC103865678, LOC103865724, LOC103865741, LOC103865796, LOC103865810, LOC103865840, LOC103865842, LOC103865891, LOC103865941, LOC103865942, LOC103865981, LOC103865991, LOC103866031, LOC103866106, LOC103866186, LOC103866190,
LOC103866208, LOC103866280, LOC103866282, LOC103866286, LOC103866350, LOC103866360, LOC103866388, LOC103866448, LOC103866455, LOC103866499, LOC103866504, LOC103866539, LOC103866543, LOC103866623, LOC103866631, LOC103866674, LOC103866694, LOC103866700, LOC103866724, LOC103866742, LOC103866749, LOC103866760, LOC103866772, LOC103866774, LOC103866792,
LOC103866828, LOC103866831, LOC103866896, LOC103866930, LOC103866931, LOC103866932, LOC103866948, LOC103866950, LOC103866962, LOC103866993, LOC103867058, LOC103867060, LOC103867074, LOC103867094, LOC103867148, LOC103867175, LOC103867183, LOC103867189, LOC103867230, LOC103867243, LOC103867334, LOC103867356, LOC103867360, LOC103867427, LOC103867435,
LOC103867468, LOC103867571, LOC103867581, LOC103867632, LOC103867657, LOC103867673, LOC103867674, LOC103867708, LOC103867763, LOC103867861, LOC103867877, LOC103867900, LOC103867948, LOC103868002, LOC103868020, LOC103868205, LOC103868237, LOC103868290, LOC103868387, LOC103868409, LOC103868424, LOC103868480, LOC103868492, LOC103868526, LOC103868527,
LOC103868560, LOC103868567, LOC103868595, LOC103868649, LOC103868661, LOC103868701, LOC103868775, LOC103868780, LOC103868812, LOC103868826, LOC103868849, LOC103868868, LOC103868878, LOC103868963, LOC103868966, LOC103869034, LOC103869103, LOC103869173, LOC103869200, LOC103869208, LOC103869264, LOC103869268, LOC103869281, LOC103869332, LOC103869339,
LOC103869348, LOC103869375, LOC103869412, LOC103869421, LOC103869422, LOC103869448, LOC103869515, LOC103869518, LOC103869612, LOC103869669, LOC103869699, LOC103869713, LOC103869740, LOC103869752, LOC103869772, LOC103869801, LOC103869925, LOC103869933, LOC103869937, LOC103869980, LOC103869992, LOC103870005, LOC103870011, LOC103870015, LOC103870045,
LOC103870046, LOC103870064, LOC103870083, LOC103870195, LOC103870223, LOC103870251, LOC103870277, LOC103870346, LOC103870376, LOC103870378, LOC103870407, LOC103870530, LOC103870533, LOC103870556, LOC103870585, LOC103870605, LOC103870619, LOC103870658, LOC103870671, LOC103870754, LOC103870778, LOC103870786, LOC103870791, LOC103870808, LOC103870810,
LOC103870842, LOC103870843, LOC103870852, LOC103870895, LOC103871013, LOC103871046, LOC103871047, LOC103871109, LOC103871110, LOC103871124, LOC103871200, LOC103871222, LOC103871244, LOC103871274, LOC103871341, LOC103871346, LOC103871398, LOC103871441, LOC103871452, LOC103871453, LOC103871464, LOC103871481, LOC103871512, LOC103871519, LOC103871526,
LOC103871569, LOC103871578, LOC103871620, LOC103871628, LOC103871730, LOC103871753, LOC103871797, LOC103871807, LOC103871838, LOC103871884, LOC103871885, LOC103871886, LOC103871895, LOC103871921, LOC103871998, LOC103872090, LOC103872134, LOC103872137, LOC103872176, LOC103872226, LOC103872275, LOC103872317, LOC103872318, LOC103872336, LOC103872364,
LOC103872366, LOC103872404, LOC103872435, LOC103872438, LOC103872467, LOC103872580, LOC103872735, LOC103872745, LOC103872748, LOC103872811, LOC103872938, LOC103873001, LOC103873002, LOC103873006, LOC103873027, LOC103873039, LOC103873046, LOC103873091, LOC103873158, LOC103873205, LOC103873224, LOC103873273, LOC103873278, LOC103873281, LOC103873282,
LOC103873350, LOC103873351, LOC103873364, LOC103873483, LOC103873509, LOC103873515, LOC103873567, LOC103873571, LOC103873595, LOC103873653, LOC103873667, LOC103873685, LOC103873691, LOC103873700, LOC103873718, LOC103873726, LOC103873906, LOC103873990, LOC103874026, LOC103874027, LOC103874132, LOC103874144, LOC103874147, LOC103874163, LOC103874173,
LOC103874198, LOC103874210, LOC103874221, LOC103874283, LOC103874297, LOC103874316, LOC103874369, LOC103874380, LOC103874438, LOC103874445, LOC103874525, LOC103874539, LOC103874540, LOC103874606, LOC103874680, LOC103874696, LOC103874739, LOC103874756, LOC103874799, LOC103874819, LOC103874821, LOC103874871, LOC103874889, LOC103874931, LOC103875034,
LOC103875054, LOC103875117, LOC103875134, LOC103875164, LOC103875259, LOC103875260, LOC103875335, LOC103875346, LOC103875379, LOC103875416, LOC103875439, LOC103875443, LOC103875460, MIR5725, TRNAA-UGC, TRNAC-GCA, TRNAE-UUC, TRNAG-CCC, TRNAG-GCC, TRNAH-GUG, TRNAK-CUU, TRNAK-UUU, TRNAL-CAG, TRNAL-UAG, TRNAM-CAU,
TRNAP-CGG, TRNAP-UGG, TRNAR-CCU, TRNAT-CGU, TRNAT-UGU, TRNAV-AAC, TRNAV-UAC, TRNAY-GUA
